Gut microbiome atlas model msp_1460: Fatty acid biosynthesis
Organism: Clostridia bacterium CIM:MAG 611 (metagenomic species pangenome msp_1460)
18 reactions.
The model file names no subsystems; reactions are grouped by the subsystem or pathway that their identifiers have in BiGG, VMH, KEGG or MetaCyc, so a group may be only a fragment of its pathway.

1. Acetyl-CoA:carbon-dioxide ligase (ADP-forming) (rxn00533), EC 6.4.1.2
   ATP + Acetyl-CoA + H2CO3 <=> ADP + Phosphate + H+ + Malonyl-CoA  (cytosol)

2. Palmitate:CoA ligase (AMP-forming) (rxn00947), EC 6.2.1.3
   ATP + CoA + H+ + Palmitate => PPi + AMP + Palmitoyl-CoA  (cytosol)

3. (3R)-3-Hydroxybutanoyl-[acyl-carrier-protein] hydro-lyase (rxn05329), EC 4.2.1.58
   (R)-3-Hydroxybutanoyl-[acyl-carrier protein] <=> H2O + But-2-enoyl-[acyl-carrier protein]  (cytosol)

4. (3R)-3-Hydroxypalmitoyl-[acyl-carrier-protein]:NADP+ oxidoreductase (rxn05336), EC 1.1.1.100, 2.3.1.85, 2.3.1.86
   NADPH + H+ + 3-oxohexadecanoyl-acp => NADP + R-3-hydroxypalmitoyl-acyl-carrierprotein-  (cytosol)

5. (3R)-3-Hydroxypalmitoyl-[acyl-carrier-protein] hydro-lyase (rxn05332), EC 2.3.1.85, 2.3.1.86, 4.2.1.61
   R-3-hydroxypalmitoyl-acyl-carrierprotein- <=> H2O + (2E)-Hexadecenoyl-[acp]  (cytosol)

6. (3R)-3-Hydroxyhexanoyl-[acyl-carrier-protein]:NADP+ oxidoreductase (rxn05337), EC 1.1.1.100, 2.3.1.85, 2.3.1.86
   NADPH + H+ + 3-Oxohexanoyl-[acp] => NADP + D-3-Hydroxyhexanoyl-[acp]  (cytosol)

7. (3R)-3-Hydroxybutanoyl-[acyl-carrier-protein] hydro-lyase (rxn05330), EC 2.3.1.85, 2.3.1.86, 4.2.1.58
   D-3-Hydroxyhexanoyl-[acp] <=> H2O + (2E)-Hexenoyl-[acp]  (cytosol)

8. (3R)-3-Hydroxydecanoyl-[acyl-carrier-protein]:NADP+ oxidoreductase (rxn05338), EC 1.1.1.100, 2.3.1.85, 2.3.1.86
   NADPH + H+ + 3-oxodecanoyl-acp => NADP + (R)-3-Hydroxydecanoyl-[acyl-carrier protein]  (cytosol)

9. (3R)-3-Hydroxybutanoyl-[acyl-carrier-protein] hydro-lyase (rxn05333), EC 2.3.1.85, 2.3.1.86, 4.2.1.58, 4.2.1.60, 4.2.1.61
   (R)-3-Hydroxydecanoyl-[acyl-carrier protein] <=> H2O + (2E)-Decenoyl-[acp]  (cytosol)

10. (3R)-3-Hydroxybutanoyl-[acyl-carrier protein]:NADP+ oxidoreductase (rxn05339), EC 1.1.1.100, 2.3.1.85, 2.3.1.86
   NADP + (R)-3-Hydroxybutanoyl-[acyl-carrier protein] <=> NADPH + H+ + Acetoacetyl-ACP  (cytosol)

11. (3R)-3-Hydroxydodecanoyl-[acyl-carrier-protein]:NADP+ oxidoreductase (rxn05340), EC 1.1.1.100, 2.3.1.85, 2.3.1.86
   NADPH + H+ + 3-oxododecanoyl-acp => NADP + D-3-Hydroxydodecanoyl-[acp]  (cytosol)

12. (3R)-3-Hydroxybutanoyl-[acyl-carrier-protein] hydro-lyase (rxn05331), EC 2.3.1.85, 2.3.1.86, 4.2.1.58, 4.2.1.60, 4.2.1.61
   D-3-Hydroxydodecanoyl-[acp] <=> H2O + (2E)-Dodecenoyl-[acp]  (cytosol)

13. (3R)-3-Hydroxyoctanoyl-[acyl-carrier-protein]:NADP+ oxidoreductase (rxn05341), EC 1.1.1.100, 2.3.1.85, 2.3.1.86
   NADPH + H+ + 3-oxooctanoyl-acp => NADP + (R)-3-Hydroxyoctanoyl-[acyl-carrier protein]  (cytosol)

14. (3R)-3-Hydroxybutanoyl-[acyl-carrier-protein] hydro-lyase (rxn05334), EC 2.3.1.85, 2.3.1.86, 4.2.1.58, 4.2.1.59, 4.2.1.61
   (R)-3-Hydroxyoctanoyl-[acyl-carrier protein] <=> H2O + (2E)-Octenoyl-[acp]  (cytosol)

15. (3R)-3-Hydroxytetradecanoyl-[acyl-carrier-protein]:NADP+ (rxn05342), EC 1.1.1.100, 2.3.1.85, 2.3.1.86
   NADPH + H+ + 3-oxotetradecanoyl-acp => NADP + HMA  (cytosol)

16. (3R)-3-Hydroxypalmitoyl-[acyl-carrier-protein] hydro-lyase (rxn05335), EC 2.3.1.85, 2.3.1.86, 4.2.1.61
   HMA <=> H2O + (2E)-Tetradecenoyl-[acp]  (cytosol)

17. 3oxoacyl-acp reductase (c18:0) (rxn07577), EC 1.1.1.100
   NADPH + H+ + 3-Oxostearoyl-[acp] => NADP + 3-Hydroxystearoyl-[acp]  (cytosol)

18. 3hydroxyacyl-acp dehydratase (c18:0) (rxn07578), EC 4.2.1.-
   H2O + (2E)-Octadecenoyl-[acp] => 3-Hydroxystearoyl-[acp]  (cytosol)